Non-phosphorylated Entner-Doudoroff pathway in Amylibacter IMCC11727

Genome GCF_029854195.1 (Alphaproteobacteria); 9 of 11 orthologous groups present.

- Gdh, Glucose 1-dehydrogenase (COG1063; EC 1.1.1.47): QBD29_RS04445 (WP_280100111.1, 328 aa), QBD29_RS15420 (WP_280100981.1, 341 aa)
- Gld, Glucose 1-dehydrogenase (COG2303; EC 1.1.5.9): QBD29_RS04455 (WP_280100113.1, 531 aa), QBD29_RS07020 (WP_280100586.1, 553 aa), QBD29_RS07730 (WP_280100725.1, 534 aa), QBD29_RS10670 (WP_280098079.1, 541 aa), QBD29_RS15095 (WP_280098912.1, 461 aa), QBD29_RS16380 (WP_280099153.1, 533 aa)
- Gnl, Gluconolactonase (COG3386; EC 3.1.1.17): QBD29_RS04990 (WP_280100924.1, 276 aa)
- GntF, Gluconate kinase (COG1070; EC 2.7.1.12): QBD29_RS07350 (WP_280100650.1, 490 aa)
- Gad, Gluconate dehydratase (COG4948; EC 4.2.1.39): QBD29_RS01610 (WP_280101012.1, 351 aa), QBD29_RS14855 (WP_280098866.1, 412 aa), QBD29_RS15440 (WP_280098975.1, 367 aa), QBD29_RS15445 (WP_280098976.1, 368 aa), QBD29_RS16455 (WP_280099167.1, 322 aa), QBD29_RS17240 (WP_280099313.1, 368 aa)
- CutA, Glyceraldehyde dehydrogenase large chain (COG1529; EC 1.2.99.8): QBD29_RS01830 (WP_280099634.1, 746 aa), QBD29_RS06420 (WP_280100484.1, 911 aa), QBD29_RS06715 (WP_280100526.1, 764 aa), QBD29_RS07290 (WP_280100639.1, 748 aa), QBD29_RS09520 (WP_280097855.1, 786 aa)
- CutB, Glyceraldehyde dehydrogenase medium chain (COG1319; EC 1.2.99.8): QBD29_RS06415 (WP_280100483.1, 273 aa), QBD29_RS07280 (WP_280100637.1, 286 aa), QBD29_RS09525 (WP_280097856.1, 264 aa)
- CutC, Glyceraldehyde dehydrogenase small chain (COG2080; EC 1.2.99.8): QBD29_RS01825 (WP_280101013.1, 152 aa), QBD29_RS06420 (WP_280100484.1, 911 aa), QBD29_RS07285 (WP_280100638.1, 157 aa), QBD29_RS09515 (WP_280097854.1, 160 aa)
- GckA, Glycerate 2-kinase (COG2379; EC 2.7.1.165): QBD29_RS13325 (WP_280098581.1, 407 aa)
Not found in this genome: GntK (COG3265), GarK (COG1929)
